Target: ZC3H12D
Organism: Homo sapiens
Evidence: text mining, prediction, high-throughput screens or automatic expansion of pathway diagrams; not curated as such by hand
Identifier: A2A288
Protein name: Probable ribonuclease ZC3H12D

Text-mined or predicted regulation:
1. Transcription factors without a cited paper, each regulates transcription of ZC3H12D: BCL11A, BCL6, BHLHE40, CBX2, KMT2B, MAF, RBPJ, RUNX3, TERF2, ZNF207 [ReMap, DoRothEA confidence D]; CTCF, EGR1, ESR1, ETS1, FOXA1, GATA3, HNF4A, SOX2, STAT1, TP53 [PAZAR, DoRothEA confidence D]; EBF1 [ENCODE-proximal, ReMap, DoRothEA confidence D]; EP300 [ENCODE-distal]; FOS, TFAP2C [JASPAR, PAZAR, DoRothEA confidence C]; FOSL2 [ENCODE-proximal]; PAX5, SPIB [ARACNe-GTEx, ReMap, DoRothEA confidence C]